Glyoxylate cycle in Aquisalimonas asiatica

Class: Carbohydrate metabolism. Proteins placed by automatic annotation (unreviewed entries).

Sub-pathway: (S)-malate from isocitrate
Step 2 of 2: malate synthase (EC 2.3.3.9). Genes: glcB (SAMN04488052_101649, A0A1H8QM07)
  glyoxylate + acetyl-CoA + H2O = (S)-malate + CoA + H(+) [RHEA:18181]
